Pathway: Lysine degradation - Rhodocytophaga rosea
KEGG pathway rhoz00310
Organism: Rhodocytophaga rosea (Prokaryotes > Bacteria > Bacteroidota > Rhodocytophaga)
Projected from a reference pathway through KEGG orthologs, so not all of it need apply to this organism.
Class: Metabolism > Amino acid metabolism

Reactions
* 5-Oxopentanoate <=> Glutarate. 5-Oxopentanoate + NAD+ + H2O <=> Glutarate + NADH + H+ (R02401, EC 1.2.1.20). Catalysed by succinate-semialdehyde dehydrogenase / glutarate-semialdehyde dehydrogenase: GXP67_02915, GXP67_07455.
* (S)-2-Hydroxyglutarate => 2-Oxoglutarate. (S)-2-Hydroxyglutarate + Quinone <=> 2-Oxoglutarate + Hydroquinone (R12217, EC 1.1.5.13). Catalysed by (S)-2-hydroxyglutarate dehydrogenase: lhgO (GXP67_01390).
* Glutaryl-CoA => Crotonoyl-CoA. Glutaryl-CoA + Electron-transferring flavoprotein <=> Crotonoyl-CoA + Reduced electron-transferring flavoprotein + CO2 (R02488, EC 1.3.8.6). Catalysed by glutaryl-CoA dehydrogenase: GXP67_11450.
* Acetoacetyl-CoA => Acetyl-CoA. 2 Acetyl-CoA <=> CoA + Acetoacetyl-CoA (R00238, EC 2.3.1.9). Catalysed by acetyl-CoA C-acetyltransferase: GXP67_25510.
* L-2-Aminoadipate 6-semialdehyde <=> L-2-Aminoadipate (R13037). Catalysed by L-aminoadipate-semialdehyde dehydrogenase: GXP67_15220.
* [Dihydrolipoyllysine-residue succinyltransferase] S-glutaryldihydrolipoyllysine => Glutaryl-CoA. Glutaryl-CoA + Enzyme N6-(dihydrolipoyl)lysine <=> CoA + [Dihydrolipoyllysine-residue succinyltransferase] S-glutaryldihydrolipoyllysine (R02571, EC 2.3.1.61). Catalysed by 2-oxoglutarate dehydrogenase E2 component (dihydrolipoamide succinyltransferase): odhB (GXP67_17935), GXP67_17430.
* Enzyme N6-(dihydrolipoyl)lysine => Enzyme N6-(lipoyl)lysine. Enzyme N6-(dihydrolipoyl)lysine + NAD+ <=> Enzyme N6-(lipoyl)lysine + NADH + H+ (R07618, EC 1.8.1.4). Catalysed by dihydrolipoyl dehydrogenase: lpdA (GXP67_19760).
